Pdha2
Organism: Rattus norvegicus (translated from human by orthology)
Identifier: Q06437
Protein name: Pyruvate dehydrogenase E1 component subunit alpha, testis-specific form, mitochondrial

Regulation collected from pathway and interaction resources:
1. Phosphorylation at Ser294 by Pdk1 [HPRD, PhosphoSite, SIGNOR, phosphoELM; PMID 16436377]; Pdk2 [HPRD, PhosphoSite, SIGNOR, phosphoELM; PMID 16436377]; Pdk4 [HPRD, PhosphoSite, SIGNOR, phosphoELM; PMID 14966024]; Pdk3 [HPRD, PhosphoSite, SIGNOR, phosphoELM; PMID 16436377]